Predicted complex B3GALNT2-SFRP4
Organism: Homo sapiens
Complex Portal accession: CPX-21934

Components:
1. SFRP4 (Secreted frizzled-related protein 4, UniProt Q6FHJ7)
2. B3GALNT2 (UDP-GalNAc:beta-1,3-N-acetylgalactosaminyltransferase 2, UniProt Q8NCR0)

hu.MAP: huMAP3_05042.1
Evidence: machine learning method evidence used in automatic assertion (ECO:0008004)